UDP-alpha-D-glucuronate biosynthesis in Pyrococcus yayanosii CH1

Class: Nucleotide-sugar biosynthesis. Proteins placed by automatic annotation (unreviewed entries).

Sub-pathway: UDP-alpha-D-glucuronate from UDP-alpha-D-glucose
Step 1 of 1: UDP-glucose 6-dehydrogenase (EC 1.1.1.22). Genes: PYCH_17660 (F8AHP7)
  UDP-alpha-D-glucose + 2 NAD(+) + H2O = UDP-alpha-D-glucuronate + 2 NADH + 3 H(+) [RHEA:23596]
